A KEGG organism pathway
Organism: Candidatus Thiothrix anitrata (Prokaryotes > Bacteria > other Gammaproteobacteria > Thiothrix)
Genes are placed on KEGG's reference pathway by orthology. The organism may not use every step.

Reaction sequence 1
1. alpha-D-Glucose => alpha-D-Glucose 6-phosphate. ATP + alpha-D-Glucose <=> ADP + alpha-D-Glucose 6-phosphate (R01786, EC 2.7.1.2). Catalysed by glucokinase: glk (J8380_05545).
2. alpha-D-Glucose 6-phosphate <=> D-Fructose 6-phosphate (R13199, EC 5.3.1.9). Catalysed by glucose-6-phosphate isomerase: pgi (J8380_05540).
3. D-Fructose 6-phosphate => D-Fructose 1,6-bisphosphate. ATP + D-Fructose 6-phosphate <=> ADP + D-Fructose 1,6-bisphosphate (R00756, EC 2.7.1.11). Catalysed by ATP-dependent phosphofructokinase / diphosphate-dependent phosphofructokinase: J8380_05620.
4. D-Fructose 1,6-bisphosphate <=> Glycerone phosphate + D-Glyceraldehyde 3-phosphate (R01068, EC 4.1.2.13). Catalysed by fructose-bisphosphate aldolase, class II: fba (J8380_04005).
5. Glycerone phosphate <=> D-Glyceraldehyde 3-phosphate. D-Glyceraldehyde 3-phosphate <=> Glycerone phosphate (R01015, EC 5.3.1.1). Catalysed by triosephosphate isomerase (TIM): J8380_09970.
6. D-Glyceraldehyde 3-phosphate <=> 3-Phospho-D-glyceroyl phosphate. D-Glyceraldehyde 3-phosphate + Orthophosphate + NAD+ <=> 3-Phospho-D-glyceroyl phosphate + NADH + H+ (R01061, EC 1.2.1.12). Catalysed by glyceraldehyde 3-phosphate dehydrogenase (phosphorylating): gap (J8380_04020).
7. 3-Phospho-D-glyceroyl phosphate <=> 3-Phospho-D-glycerate. ATP + 3-Phospho-D-glycerate <=> ADP + 3-Phospho-D-glyceroyl phosphate (R01512, EC 2.7.2.3). Catalysed by phosphoglycerate kinase: J8380_04015.
8. 3-Phospho-D-glycerate <=> 2-Phospho-D-glycerate. 2-Phospho-D-glycerate <=> 3-Phospho-D-glycerate (R01518, EC 5.4.2.12). Catalysed by 2,3-bisphosphoglycerate-independent phosphoglycerate mutase: J8380_03375.
9. 2-Phospho-D-glycerate <=> Phosphoenolpyruvate. 2-Phospho-D-glycerate <=> Phosphoenolpyruvate + H2O (R00658, EC 4.2.1.11). Catalysed by enolase 1/2/3: eno (J8380_11380).
10. Phosphoenolpyruvate => Pyruvate. ATP + Pyruvate <=> ADP + Phosphoenolpyruvate (R00200, EC 2.7.1.40). Catalysed by pyruvate kinase: pyk (J8380_04010).

Reaction sequence 2
1. Oxaloacetate => Phosphoenolpyruvate. ATP + Oxaloacetate <=> ADP + Phosphoenolpyruvate + CO2 (R00341, EC 4.1.1.49). Catalysed by phosphoenolpyruvate carboxykinase (ATP): pckA (J8380_16630).
2. Phosphoenolpyruvate <=> 2-Phospho-D-glycerate. Reaction R00658 (eno), as in step 9 of reaction sequence 1.
3. 2-Phospho-D-glycerate <=> 3-Phospho-D-glycerate. Reaction R01518 (J8380_03375), as in step 8 of reaction sequence 1.
4. 3-Phospho-D-glycerate <=> 3-Phospho-D-glyceroyl phosphate. Reaction R01512 (J8380_04015), as in step 7 of reaction sequence 1.
5. 3-Phospho-D-glyceroyl phosphate <=> D-Glyceraldehyde 3-phosphate. Reaction R01061 (gap), as in step 6 of reaction sequence 1.
6. D-Glyceraldehyde 3-phosphate <=> Glycerone phosphate. Reaction R01015 (J8380_09970), as in step 5 of reaction sequence 1.
7. Glycerone phosphate + D-Glyceraldehyde 3-phosphate <=> D-Fructose 1,6-bisphosphate. Reaction R01068 (fba), as in step 4 of reaction sequence 1.
8. D-Fructose 1,6-bisphosphate => D-Fructose 6-phosphate. D-Fructose 1,6-bisphosphate + H2O <=> D-Fructose 6-phosphate + Orthophosphate (R00762, EC 3.1.3.11). Catalysed by fructose-1,6-bisphosphatase I: J8380_03420.

Reaction sequence 3
1. Pyruvate + Thiamin diphosphate => 2-(alpha-Hydroxyethyl)thiamine diphosphate. Pyruvate + Thiamin diphosphate <=> 2-(alpha-Hydroxyethyl)thiamine diphosphate + CO2 (R00014, EC 1.2.4.1). Catalysed by pyruvate dehydrogenase E1 component: aceE (J8380_10935).
2. 2-(alpha-Hydroxyethyl)thiamine diphosphate + Enzyme N6-(lipoyl)lysine <=> [Dihydrolipoyllysine-residue acetyltransferase] S-acetyldihydrolipoyllysine + Thiamin diphosphate (R03270, EC 1.2.4.1). Catalysed by pyruvate dehydrogenase E1 component: aceE.
3. [Dihydrolipoyllysine-residue acetyltransferase] S-acetyldihydrolipoyllysine <=> Acetyl-CoA + Enzyme N6-(dihydrolipoyl)lysine. Acetyl-CoA + Enzyme N6-(dihydrolipoyl)lysine <=> CoA + [Dihydrolipoyllysine-residue acetyltransferase] S-acetyldihydrolipoyllysine (R02569, EC 2.3.1.12). Catalysed by pyruvate dehydrogenase E2 component (dihydrolipoyllysine-residue acetyltransferase): aceF (J8380_10930).
- Alternative to steps 1-3: Pyruvate => Acetyl-CoA. Pyruvate + CoA + NAD+ <=> Acetyl-CoA + CO2 + NADH + H+ (R00209, EC 1.2.1.104). Catalysed by pyruvate dehydrogenase E1 component: aceE; dihydrolipoyl dehydrogenase: lpdA (J8380_10150), lpdA (J8380_10925); pyruvate dehydrogenase E2 component (dihydrolipoyllysine-residue acetyltransferase): aceF.
4. Enzyme N6-(dihydrolipoyl)lysine <=> Enzyme N6-(lipoyl)lysine. Enzyme N6-(dihydrolipoyl)lysine + NAD+ <=> Enzyme N6-(lipoyl)lysine + NADH + H+ (R07618, EC 1.8.1.4). Catalysed by dihydrolipoyl dehydrogenase: lpdA.

Further reactions
- beta-D-Glucose => beta-D-Glucose 6-phosphate. ATP + beta-D-Glucose <=> ADP + beta-D-Glucose 6-phosphate (R01600, EC 2.7.1.2). Catalysed by glucokinase: glk.
- alpha-D-Glucose 6-phosphate <=> beta-D-Glucose 6-phosphate (R02739, EC 5.1.3.15, 5.3.1.9). Catalysed by glucose-6-phosphate 1-epimerase: J8380_16575; glucose-6-phosphate isomerase: pgi.
- alpha-D-Glucose 6-phosphate <=> beta-D-Fructose 6-phosphate (R02740, EC 5.3.1.9). Catalysed by glucose-6-phosphate isomerase: pgi.
- D-Fructose 6-phosphate <=> D-Fructose 1,6-bisphosphate. Diphosphate + D-Fructose 6-phosphate <=> Orthophosphate + D-Fructose 1,6-bisphosphate (R00764, EC 2.7.1.90). Catalysed by ATP-dependent phosphofructokinase / diphosphate-dependent phosphofructokinase: J8380_05620.
- Pyruvate <=> Phosphoenolpyruvate. ATP + Pyruvate + H2O <=> AMP + Phosphoenolpyruvate + Orthophosphate (R00199, EC 2.7.9.2). Catalysed by pyruvate, water dikinase: ppsA (J8380_10540).
- Acetate => Acetyl-CoA. ATP + Acetate + CoA <=> AMP + Diphosphate + Acetyl-CoA (R00235, EC 6.2.1.1). Catalysed by acetyl-CoA synthetase: acs (J8380_06140).
- Acetaldehyde <=> Acetate. Acetaldehyde + NADP+ + H2O <=> Acetate + NADPH + H+ (R00711, EC 1.2.1.-). Catalysed by aldehyde dehydrogenase: J8380_03485.
- D-Glucose 1-phosphate <=> alpha-D-Glucose 6-phosphate (R00959, EC 5.4.2.2). Catalysed by phosphoglucomutase: J8380_12145.

This pathway is Glycolysis / Gluconeogenesis - Candidatus Thiothrix anitrata.
KEGG pathway tani00010
Class: Metabolism > Carbohydrate metabolism

Modules complete in this genome
- Glycolysis, core module involving three-carbon compounds (M00002)
- Gluconeogenesis, oxaloacetate => fructose-6P (M00003)
- Glycolysis (Embden-Meyerhof pathway), glucose => pyruvate (M00001)
- Pyruvate oxidation, pyruvate => acetyl-CoA (M00307)
